Organism: Candidatus Enterococcus wittei. Proteins placed by automatic annotation (unreviewed entries).

Sub-pathway: AMP from IMP
Step 1 of 2: adenylosuccinate synthase (EC 6.3.4.4). Genes: purA (A5844_000914, A0A242JZE2)
  IMP + L-aspartate + GTP = N(6)-(1,2-dicarboxyethyl)-AMP + GDP + phosphate + 2 H(+) [RHEA:15753]
Step 2 of 2: adenylosuccinate lyase (EC 4.3.2.2). Genes: A5844_000283 (A0A2C9XQD6)
  (2S)-2-[5-amino-1-(5-phospho-beta-D-ribosyl)imidazole-4-carboxamido]succinate = 5-amino-1-(5-phospho-beta-D-ribosyl)imidazole-4-carboxamide + fumarate [RHEA:23920]
  N(6)-(1,2-dicarboxyethyl)-AMP = fumarate + AMP [RHEA:16853]

Pathway: AMP biosynthesis via de novo pathway (purine metabolism) in Candidatus Enterococcus wittei.
